Pyrimidine metabolism - Triticum dicoccoides (wild emmer wheat)
KEGG pathway tdc00240
Organism: Triticum dicoccoides (wild emmer wheat) (Eukaryotes > Plants > Monocots > Grass family)
Projected from a reference pathway through KEGG orthologs, so not all of it need apply to this organism.
Class: Metabolism > Nucleotide metabolism

Pyrimidine degradation, uracil => beta-alanine, thymine => 3-aminoisobutanoate (module M00046, complete in this genome)
1) Uracil <=> 5,6-Dihydrouracil. 5,6-Dihydrouracil + NADP+ <=> Uracil + NADPH + H+ (R00978, EC 1.3.1.2). Catalysed by dihydropyrimidine dehydrogenase (NADP+): 119317803, 119322547.
2) 5,6-Dihydrouracil <=> 3-Ureidopropionate. 5,6-Dihydrouracil + H2O <=> 3-Ureidopropionate (R02269, EC 3.5.2.2). Catalysed by dihydropyrimidinase: 119277328, 119269328.
3) 3-Ureidopropionate => beta-Alanine. 3-Ureidopropionate + H2O <=> beta-Alanine + CO2 + Ammonia (R00905, EC 3.5.1.6). Catalysed by beta-ureidopropionase: 119310990, 119302184.
4) New starting compound: Thymine <=> (R)-5,6-Dihydrothymine. (R)-5,6-Dihydrothymine + NADP+ <=> Thymine + NADPH + H+ (R01415, EC 1.3.1.2). Catalysed by dihydropyrimidine dehydrogenase (NADP+): 119317803, 119322547.
5) (R)-5,6-Dihydrothymine <=> (R)-3-Ureidoisobutyrate. (R)-5,6-Dihydrothymine + H2O <=> (R)-3-Ureidoisobutyrate (R03055, EC 3.5.2.2). Catalysed by dihydropyrimidinase: 119277328, 119269328.
6) (R)-3-Ureidoisobutyrate => (R)-3-Amino-2-methylpropanoate. (R)-3-Ureidoisobutyrate + H2O <=> (R)-3-Amino-2-methylpropanoate + CO2 + Ammonia (R04666, EC 3.5.1.6). Catalysed by beta-ureidopropionase: 119310990, 119302184.

Pyrimidine deoxyribonucleotide biosynthesis, UDP => dTTP (module M00938, complete in this genome)
1) UDP => dUDP. dUDP + Thioredoxin disulfide + H2O <=> Thioredoxin + UDP (R02018, EC 1.17.4.1). Catalysed by ribonucleoside-diphosphate reductase subunit M1: 119327936, 119318408, 119336372, 119323951; ribonucleoside-diphosphate reductase subunit M2: 119328482, 119336449.
2) dUDP <=> dUTP. ATP + dUDP <=> ADP + dUTP (R02331, EC 2.7.4.6). Catalysed by nucleoside-diphosphate kinase: 119275668, 119295318, 119349874, 119300254, 119286455, 119357245, 119339485, 119307855.
3) dUTP => dUMP. dUTP + H2O <=> dUMP + Diphosphate (R02100, EC 3.6.1.23). Catalysed by dUTP diphosphatase: 119294597, 119312718, 119296821, 119355675, 119357447, 119287105, 119338186, 119274504, 119321232, 119324986.
4) dUMP => dTMP. dUMP + 5,10-Methylenetetrahydrofolate <=> Dihydrofolate + dTMP (R02101, EC 2.1.1.45). Catalysed by dihydrofolate reductase / thymidylate synthase: 119366109, 119356870.
5) dTMP => dTDP. ATP + dTMP <=> ADP + dTDP (R02094, EC 2.7.4.9). Catalysed by dTMP kinase: 119353627, 119362793.
6) dTDP <=> dTTP. ATP + dTDP <=> ADP + dTTP (R02093, EC 2.7.4.6). Catalysed by nucleoside-diphosphate kinase: 119275668, 119295318, 119349874, 119300254, 119286455, 119357245, 119339485, 119307855.

Pyrimidine ribonucleotide biosynthesis, UMP => UDP/UTP,CDP/CTP (module M00052, complete in this genome)
1) UMP <=> UDP. ATP + UMP <=> ADP + UDP (R00158, EC 2.7.4.14, 2.7.4.22). Catalysed by uridylate kinase: 119278863, 119270651; UMP-CMP kinase: 119328502, 119352840, 119353737, 119281050, 119337040, 119361869, 119271355, 119362915.
2) UDP <=> UTP. ATP + UDP <=> ADP + UTP (R00156, EC 2.7.4.6). Catalysed by nucleoside-diphosphate kinase: 119275668, 119295318, 119349874, 119300254, 119286455, 119357245, 119339485, 119307855.
3) UTP => CTP. ATP + UTP + Ammonia <=> ADP + Orthophosphate + CTP (R00571, EC 6.3.4.2). Catalysed by CTP synthase: 119276278, 119276423, 119293003, 119294344, 119349652, 119349773, 119300113, 119268392, 119268526, 119307829. Alternatively: ATP + UTP + L-Glutamine + H2O <=> ADP + Orthophosphate + CTP + L-Glutamate (R00573, EC 6.3.4.2). Catalysed by CTP synthase: 119276278, 119276423, 119293003, 119294344, 119349652, 119349773, 119300113, 119268392, 119268526, 119307829.
4) CTP <=> CDP. ATP + CDP <=> ADP + CTP (R00570, EC 2.7.4.6). Catalysed by nucleoside-diphosphate kinase: 119275668, 119295318, 119349874, 119300254, 119286455, 119357245, 119339485, 119307855.

Deoxyribonucleotide biosynthesis, ADP/GDP/CDP/UDP => dATP/dGTP/dCTP/dUTP (module M00053, complete in this genome)
1) ADP => dADP. dADP + Thioredoxin disulfide + H2O <=> Thioredoxin + ADP (R02017, EC 1.17.4.1). Catalysed by ribonucleoside-diphosphate reductase subunit M1: 119327936, 119318408, 119336372, 119323951; ribonucleoside-diphosphate reductase subunit M2: 119328482, 119336449.
2) dADP => dATP. ATP + dADP <=> ADP + dATP (R01137, EC 2.7.4.6). Catalysed by nucleoside-diphosphate kinase: 119275668, 119295318, 119349874, 119300254, 119286455, 119357245, 119339485, 119307855.
3) New starting compound: GDP => dGDP. dGDP + Thioredoxin disulfide + H2O <=> GDP + Thioredoxin (R02019, EC 1.17.4.1). Catalysed by ribonucleoside-diphosphate reductase subunit M1: 119327936, 119318408, 119336372, 119323951; ribonucleoside-diphosphate reductase subunit M2: 119328482, 119336449.
4) dGDP => dGTP. ATP + dGDP <=> ADP + dGTP (R01857, EC 2.7.4.6). Catalysed by nucleoside-diphosphate kinase: 119275668, 119295318, 119349874, 119300254, 119286455, 119357245, 119339485, 119307855.
5) New starting compound: CDP => dCDP. dCDP + Thioredoxin disulfide + H2O <=> Thioredoxin + CDP (R02024, EC 1.17.4.1). Catalysed by ribonucleoside-diphosphate reductase subunit M1: 119327936, 119318408, 119336372, 119323951; ribonucleoside-diphosphate reductase subunit M2: 119328482, 119336449.
6) dCDP <=> dCTP. ATP + dCDP <=> ADP + dCTP (R02326, EC 2.7.4.6). Catalysed by nucleoside-diphosphate kinase: 119275668, 119295318, 119349874, 119300254, 119286455, 119357245, 119339485, 119307855.
7) New starting compound: UDP => dUDP. Reaction R02018 (119327936, 119318408, 119336372, 119323951, 119328482, 119336449), as in step 1 of module M00938.
8) dUDP <=> dUTP. Reaction R02331 (119275668, 119295318, 119349874, 119300254, 119286455, 119357245, 119339485, 119307855), as in step 2 of module M00938.

Further reactions
  L-Glutamine => Carbamoyl phosphate. 2 ATP + L-Glutamine + HCO3- + H2O <=> 2 ADP + Orthophosphate + L-Glutamate + Carbamoyl phosphate (R00575, EC 6.3.5.5). Catalysed by carbamoyl-phosphate synthase large subunit: 119276119, 119268225; carbamoyl-phosphate synthase small subunit: 119301035, 119308552.
  Carbamoyl phosphate => N-Carbamoyl-L-aspartate. Carbamoyl phosphate + L-Aspartate <=> Orthophosphate + N-Carbamoyl-L-aspartate (R01397, EC 2.1.3.2). Catalysed by aspartate carbamoyltransferase catalytic subunit: 119300773, 119308170.
  N-Carbamoyl-L-aspartate <=> (S)-Dihydroorotate. (S)-Dihydroorotate + H2O <=> N-Carbamoyl-L-aspartate (R01993, EC 3.5.2.3). Catalysed by dihydroorotase: 119276819, 119268863.
  (S)-Dihydroorotate <=> Orotate. (S)-Dihydroorotate + Quinone <=> Orotate + Hydroquinone (R01868, EC 1.3.5.2). Catalysed by dihydroorotate dehydrogenase: 119366379, 119357099.
  Orotate + 5-Phospho-alpha-D-ribose 1-diphosphate <=> Orotidine 5'-phosphate. Orotidine 5'-phosphate + Diphosphate <=> Orotate + 5-Phospho-alpha-D-ribose 1-diphosphate (R01870, EC 2.4.2.10). Catalysed by uridine monophosphate synthetase: 119278655, 119270508, 119270509.
  Orotidine 5'-phosphate => UMP. Orotidine 5'-phosphate <=> UMP + CO2 (R00965, EC 4.1.1.23). Catalysed by uridine monophosphate synthetase: 119278655, 119270508, 119270509.
  Uracil => UMP. UMP + Diphosphate <=> Uracil + 5-Phospho-alpha-D-ribose 1-diphosphate (R00966, EC 2.4.2.9). Catalysed by uracil phosphoribosyltransferase: 119346991, 119281950.
  UMP => Uridine. UMP + H2O <=> Uridine + Orthophosphate (R00963, EC 3.1.3.5). Catalysed by 5'/3'-nucleotidase: 119276568, 119315373, 119268672, 119323337.
  Uridine => UMP. ATP + Uridine <=> ADP + UMP (R00964, EC 2.7.1.48). Catalysed by uridine kinase: 119310993, 119329641, 119295315, 119317600, 119302194, 119337061, 119286456, 119323188.
  Uracil <=> Pseudouridine 5'-phosphate. Uracil + D-Ribose 5-phosphate <=> Pseudouridine 5'-phosphate + H2O (R01055, EC 4.2.1.70). Catalysed by pseudouridylate synthase: 119291657, 119284530.
  Uridine => UMP. UTP + Uridine <=> UDP + UMP (R00967). Catalysed by uridine kinase: 119310993, 119329641, 119295315, 119317600, 119302194, 119337061, 119286456, 119323188.
  Uridine => UMP. GTP + Uridine <=> GDP + UMP (R00968, EC 2.7.1.48). Catalysed by uridine kinase: 119310993, 119329641, 119295315, 119317600, 119302194, 119337061, 119286456, 119323188.
  Uridine => UMP. ITP + Uridine <=> IDP + UMP (R00970). Catalysed by uridine kinase: 119310993, 119329641, 119295315, 119317600, 119302194, 119337061, 119286456, 119323188.
  Uridine => Uracil. Uridine + H2O <=> Uracil + D-Ribose (R01080, EC 3.2.2.3). Catalysed by uridine nucleosidase: 119267067, 119334642, 119336181, 119320031, 119362240, 119274887.
  Uridine => UMP. dGTP + Uridine <=> dGDP + UMP (R01880). Catalysed by uridine kinase: 119310993, 119329641, 119295315, 119317600, 119302194, 119337061, 119286456, 119323188.
  Uridine => UMP. dTTP + Uridine <=> dTDP + UMP (R02097). Catalysed by uridine kinase: 119310993, 119329641, 119295315, 119317600, 119302194, 119337061, 119286456, 119323188.
  Uridine => UMP. dCTP + Uridine <=> dCDP + UMP (R02327). Catalysed by uridine kinase: 119310993, 119329641, 119295315, 119317600, 119302194, 119337061, 119286456, 119323188.
  Uridine => UMP. dUTP + Uridine <=> dUDP + UMP (R02332). Catalysed by uridine kinase: 119310993, 119329641, 119295315, 119317600, 119302194, 119337061, 119286456, 119323188.
  UDP => UMP. UDP + H2O <=> UMP + Orthophosphate (R00155, EC 3.6.1.5). Catalysed by apyrase: 119315112, 119336348, 119323185; apyrase: 119328027, 119292160, 119294307, 119366809, 119296272, 119352725, 119353246, 119298558, 119333632, 119335237, 119285580, 119338413, 119304250, 119304351, 119361740, 119362367.
  dUMP => dUDP. ATP + dUMP <=> ADP + dUDP (R02098, EC 2.7.4.9). Catalysed by dTMP kinase: 119353627, 119362793.
  dUMP => Deoxyuridine. dUMP + H2O <=> Deoxyuridine + Orthophosphate (R02102, EC 3.1.3.5, 3.1.3.89). Catalysed by 5'/3'-nucleotidase: 119276568, 119315373, 119268672, 119323337; 5'-deoxynucleotidase: 119276367, 119316288, 119268477, 119323540.
  Deoxyuridine => dUMP. ATP + Deoxyuridine <=> ADP + dUMP (R02099, EC 2.7.1.21). Catalysed by thymidine kinase: 119349386.
  dTMP => Thymidine. dTMP + H2O <=> Thymidine + Orthophosphate (R01569, EC 3.1.3.5, 3.1.3.89). Catalysed by 5'/3'-nucleotidase: 119276568, 119315373, 119268672, 119323337; 5'-deoxynucleotidase: 119276367, 119316288, 119268477, 119323540.
  Thymidine => dTMP. ATP + Thymidine <=> ADP + dTMP (R01567, EC 2.7.1.21). Catalysed by thymidine kinase: 119349386.
  dTDP => dTMP. dTDP + H2O <=> dTMP + Orthophosphate (R02092, EC 3.6.1.5). Catalysed by apyrase: 119315112, 119336348, 119323185; apyrase: 119328027, 119292160, 119294307, 119366809, 119296272, 119352725, 119353246, 119298558, 119333632, 119335237, 119285580, 119338413, 119304250, 119304351, 119361740, 119362367.
  dTTP => dTDP. dTTP + H2O <=> dTDP + Orthophosphate (R02095, EC 3.6.1.5). Catalysed by apyrase: 119315112, 119336348, 119323185; apyrase: 119328027, 119292160, 119294307, 119366809, 119296272, 119352725, 119353246, 119298558, 119333632, 119335237, 119285580, 119338413, 119304250, 119304351, 119361740, 119362367.
  dTTP => dTMP. dTTP + H2O <=> dTMP + Diphosphate (R11323, EC 3.6.1.9). Catalysed by ectonucleotide pyrophosphatase/phosphodiesterase family member 1/3: 119275037.
  UTP => UDP. UTP + H2O <=> UDP + Orthophosphate (R00159, EC 3.6.1.5). Catalysed by apyrase: 119315112, 119336348, 119323185; apyrase: 119328027, 119292160, 119294307, 119366809, 119296272, 119352725, 119353246, 119298558, 119333632, 119335237, 119285580, 119338413, 119304250, 119304351, 119361740, 119362367.
  UTP => UMP. UTP + H2O <=> UMP + Diphosphate (R00662, EC 3.6.1.9). Catalysed by ectonucleotide pyrophosphatase/phosphodiesterase family member 1/3: 119275037.
  CTP => CMP. CTP + H2O <=> CMP + Diphosphate (R00515, EC 3.6.1.9). Catalysed by ectonucleotide pyrophosphatase/phosphodiesterase family member 1/3: 119275037.
  Cytidine => CMP. ATP + Cytidine <=> ADP + CMP (R00513, EC 2.7.1.48). Catalysed by uridine kinase: 119310993, 119329641, 119295315, 119317600, 119302194, 119337061, 119286456, 119323188.
  CMP => Cytidine. CMP + H2O <=> Cytidine + Orthophosphate (R00511, EC 3.1.3.5, 3.1.3.91). Catalysed by 5'/3'-nucleotidase: 119276568, 119315373, 119268672, 119323337; 7-methylguanosine nucleotidase: 119311668, 119302996.
  Cytidine => CMP. UTP + Cytidine <=> UDP + CMP (R00516). Catalysed by uridine kinase: 119310993, 119329641, 119295315, 119317600, 119302194, 119337061, 119286456, 119323188.
  CMP <=> CDP. ATP + CMP <=> ADP + CDP (R00512, EC 2.7.4.14). Catalysed by UMP-CMP kinase: 119328502, 119352840, 119353737, 119281050, 119337040, 119361869, 119271355, 119362915.
  CDP => CMP. CDP + H2O <=> CMP + Orthophosphate (R00514, EC 3.6.1.5). Catalysed by apyrase: 119315112, 119336348, 119323185; apyrase: 119328027, 119292160, 119294307, 119366809, 119296272, 119352725, 119353246, 119298558, 119333632, 119335237, 119285580, 119338413, 119304250, 119304351, 119361740, 119362367.
  dCTP => dCMP. dCTP + H2O <=> dCMP + Diphosphate (R01668, EC 3.6.1.12). Catalysed by dCTP diphosphatase: 119364015, 119365009, 119354879, 119355865.
  dCMP => dUMP. dCMP + H2O <=> dUMP + Ammonia (R01663, EC 3.5.4.12). Catalysed by dCMP deaminase: 119277097, 119269108.
  dCMP => Deoxycytidine. dCMP + H2O <=> Deoxycytidine + Orthophosphate (R01664, EC 3.1.3.5, 3.1.3.89). Catalysed by 5'/3'-nucleotidase: 119276568, 119315373, 119268672, 119323337; 5'-deoxynucleotidase: 119276367, 119316288, 119268477, 119323540.
  dCMP <=> dCDP. ATP + dCMP <=> ADP + dCDP (R01665, EC 2.7.4.14). Catalysed by UMP-CMP kinase: 119328502, 119352840, 119353737, 119281050, 119337040, 119361869, 119271355, 119362915.
  2'-Deoxy-5-hydroxymethylcytidine-5'-diphosphate => 2'-Deoxy-5-hydroxymethylcytidine-5'-triphosphate. 2'-Deoxy-5-hydroxymethylcytidine-5'-diphosphate + ATP <=> 2'-Deoxy-5-hydroxymethylcytidine-5'-triphosphate + ADP (R00139, EC 2.7.4.6). Catalysed by nucleoside-diphosphate kinase: 119275668, 119295318, 119349874, 119300254, 119286455, 119357245, 119339485, 119307855.
  Deoxycytidine => Deoxyuridine. Deoxycytidine + H2O <=> Deoxyuridine + Ammonia (R02485, EC 3.5.4.5). Catalysed by cytidine deaminase: 119276550, 119268657.
  Cytidine => CMP. GTP + Cytidine <=> GDP + CMP (R00517, EC 2.7.1.48). Catalysed by uridine kinase: 119310993, 119329641, 119295315, 119317600, 119302194, 119337061, 119286456, 119323188.
  Cytidine => CMP. dATP + Cytidine <=> dADP + CMP (R01548). Catalysed by uridine kinase: 119310993, 119329641, 119295315, 119317600, 119302194, 119337061, 119286456, 119323188.
  Cytidine => Uridine. Cytidine + H2O <=> Uridine + Ammonia (R01878, EC 3.5.4.5). Catalysed by cytidine deaminase: 119276550, 119268657.
  Cytidine => CMP. dGTP + Cytidine <=> dGDP + CMP (R02091). Catalysed by uridine kinase: 119310993, 119329641, 119295315, 119317600, 119302194, 119337061, 119286456, 119323188.
  Cytidine => CMP. dCTP + Cytidine <=> dCDP + CMP (R02371). Catalysed by uridine kinase: 119310993, 119329641, 119295315, 119317600, 119302194, 119337061, 119286456, 119323188.
  Cytidine => CMP. dUTP + Cytidine <=> dUDP + CMP (R02372). Catalysed by uridine kinase: 119310993, 119329641, 119295315, 119317600, 119302194, 119337061, 119286456, 119323188.
  CTP => CDP. CTP + H2O <=> CDP + Orthophosphate (R00569, EC 3.6.1.5). Catalysed by apyrase: 119315112, 119336348, 119323185; apyrase: 119328027, 119292160, 119294307, 119366809, 119296272, 119352725, 119353246, 119298558, 119333632, 119335237, 119285580, 119338413, 119304250, 119304351, 119361740, 119362367.
  3'-UMP => Uridine. 3'-UMP + H2O <=> Uridine + Orthophosphate (R01877, EC 3.1.3.6). Catalysed by 5'/3'-nucleotidase: 119276568, 119315373, 119268672, 119323337.
  3'-CMP => Cytidine. 3'-CMP + H2O <=> Cytidine + Orthophosphate (R02370, EC 3.1.3.6). Catalysed by 5'/3'-nucleotidase: 119276568, 119315373, 119268672, 119323337.

Compounds on the reference map, across all species
UDP; DNA; RNA; CMP; CTP; L-Glutamine; UTP; Urea; beta-Alanine; UMP; Uracil; CDP; 5-Phospho-alpha-D-ribose 1-diphosphate; Carbamoyl phosphate; Thymine; Thymidine; 3-Oxopropanoate; dCMP; Orotate; Uridine; (S)-Dihydroorotate; dTDP; dTMP; dUMP; Cytosine; Malonate; 5,6-Dihydrouracil; N-Carbamoyl-L-aspartate; dCTP; dTTP; dUTP; Cytidine; Deoxyuridine; 2-Deoxy-D-ribose 1-phosphate; dCDP; Barbiturate; Deoxycytidine; 3',5'-Cyclic CMP; 3-Hydroxypropanoate; Orotidine 5'-phosphate; Pseudouridine 5'-phosphate; (R)-3-Amino-2-methylpropanoate; dUDP; 3'-UMP; Carbamate; Pseudouridine; Methylmalonate; 2',3'-Cyclic CMP; 2',3'-Cyclic UMP; 5-Methylcytosine; 3-Ureidopropionate; 5-Hydroxymethyldeoxycytidylate; 5-Methylbarbiturate; 3'-CMP; P1,P4-Bis(5'-uridyl) tetraphosphate; 2'-Deoxy-5-hydroxymethylcytidine-5'-diphosphate; 2'-Deoxy-5-hydroxymethylcytidine-5'-triphosphate; 3-Oxo-3-ureidopropanoate; (Z)-3-Ureidoacrylate peracid; (Z)-3-Peroxyaminoacrylate; Aminoacrylate; Ureidoacrylate; 3-Oxo-3-ureidoisobutyrate; (R)-5,6-Dihydrothymine; (R)-3-Ureidoisobutyrate; 3',5'-Cyclic UMP

Modules complete in this genome
  Pyrimidine degradation, uracil => beta-alanine, thymine => 3-aminoisobutanoate (M00046)
  Pyrimidine ribonucleotide biosynthesis, UMP => UDP/UTP,CDP/CTP (M00052)
  Deoxyribonucleotide biosynthesis, ADP/GDP/CDP/UDP => dATP/dGTP/dCTP/dUTP (M00053)
  Pyrimidine deoxyribonucleotide biosynthesis, UDP => dTTP (M00938)

Related pathways
  Pentose phosphate pathway; Arginine biosynthesis; Alanine, aspartate and glutamate metabolism; Valine, leucine and isoleucine degradation; beta-Alanine metabolism
